Pyridoxal 5'-phosphate salvage in Planomonospora parontospora subsp. sphaerica

Class: Cofactor metabolism. Proteins placed by automatic annotation (unreviewed entries).

Sub-pathway: pyridoxal 5'-phosphate from pyridoxine 5'-phosphate
Step 1 of 1: pyridoxal 5'-phosphate synthase (EC 1.4.3.5). Genes: pdxH (PS9374_02002, A0A161MA00)
  pyridoxine 5'-phosphate + O2 = pyridoxal 5'-phosphate + H2O2 [RHEA:15149]
  pyridoxamine 5'-phosphate + O2 + H2O = pyridoxal 5'-phosphate + H2O2 + NH4(+) [RHEA:15817]
